L-phenylalanine biosynthesis in Methylophilus medardicus

Class: Amino-acid biosynthesis. Proteins placed by automatic annotation (unreviewed entries).

Sub-pathway: phenylpyruvate from prephenate
Step 1 of 1: prephenate dehydratase (EC 4.2.1.51); chorismate mutase (EC 5.4.99.5). Genes: pheA (FIU01_06650, A0A5B8CSE5)
  prephenate + H(+) = 3-phenylpyruvate + CO2 + H2O [RHEA:21648]
  chorismate = prephenate [RHEA:13897]
